MapMan bin: Vesicle trafficking > endomembrane trafficking > ESCRT (Endosomal Sorting Complex Required for Transport) complexes > ESCRT-II complex
Species: Galdieria sulphuraria
Database: MapMan bin assignment (Mercator4 X4, Ensembl Plants 39)
Identifier: 22.6.4.2
Parent bin: Vesicle trafficking > endomembrane trafficking > ESCRT (Endosomal Sorting Complex Required for Transport) complexes
Child terms with annotated genes: Vesicle trafficking > endomembrane trafficking > ESCRT (Endosomal Sorting Complex Required for Transport) complexes > ESCRT-II complex > VPS22 component (1); Vesicle trafficking > endomembrane trafficking > ESCRT (Endosomal Sorting Complex Required for Transport) complexes > ESCRT-II complex > VPS25 component (1); Vesicle trafficking > endomembrane trafficking > ESCRT (Endosomal Sorting Complex Required for Transport) complexes > ESCRT-II complex > VPS36 component (1)

Vesicle trafficking > endomembrane trafficking > ESCRT (Endosomal Sorting Complex Required for Transport) complexes > ESCRT-II complex > VPS22 component (1):
- Gasu_32200 (ESCRT-II complex subunit VPS22)

Vesicle trafficking > endomembrane trafficking > ESCRT (Endosomal Sorting Complex Required for Transport) complexes > ESCRT-II complex > VPS25 component (1):
- Gasu_05860 (ESCRT-II complex subunit VPS25)

Vesicle trafficking > endomembrane trafficking > ESCRT (Endosomal Sorting Complex Required for Transport) complexes > ESCRT-II complex > VPS36 component (1):
- Gasu_01500 (ESCRT-II complex subunit VPS36)
